A KEGG organism pathway
Organism: Virgibacillus salarius (Prokaryotes > Bacteria > Bacilli > Virgibacillus)
Projected from a reference pathway through KEGG orthologs, so not all of it need apply to this organism.
Only part of this genome's gene assignments is listed here.

## Reactions
  Acetyl-[acyl-carrier protein] + Malonyl-[acyl-carrier protein] => Acetoacetyl-[acp]. Acetyl-[acyl-carrier protein] + Malonyl-[acyl-carrier protein] <=> Acetoacetyl-[acp] + CO2 + Acyl-carrier protein (R04355, EC 2.3.1.179). Catalysed by 3-oxoacyl-[acyl-carrier-protein] synthase II: fabF (PD280_20595).
  But-2-enoyl-[acyl-carrier protein] <=> Butyryl-[acp]. Butyryl-[acp] + NAD+ <=> But-2-enoyl-[acyl-carrier protein] + NADH + H+ (R04429, EC 1.3.1.9). Catalysed by enoyl-[acyl-carrier protein] reductase I: fabI (PD280_04770).
  But-2-enoyl-[acyl-carrier protein] <=> Butyryl-[acp]. Butyryl-[acp] + NADP+ <=> But-2-enoyl-[acyl-carrier protein] + NADPH + H+ (R04430, EC 1.3.1.10). Catalysed by enoyl-[acyl-carrier protein] reductase I: fabI.
  Butyryl-[acp] + Malonyl-[acyl-carrier protein] => 3-Oxohexanoyl-[acp]. Butyryl-[acp] + Malonyl-[acyl-carrier protein] <=> 3-Oxohexanoyl-[acp] + CO2 + Acyl-carrier protein (R04952, EC 2.3.1.179). Catalysed by 3-oxoacyl-[acyl-carrier-protein] synthase II: fabF.
  trans-Hex-2-enoyl-[acp] <=> Hexanoyl-[acp]. Hexanoyl-[acp] + NAD+ <=> trans-Hex-2-enoyl-[acp] + NADH + H+ (R04955, EC 1.3.1.9). Catalysed by enoyl-[acyl-carrier protein] reductase I: fabI.
  trans-Hex-2-enoyl-[acp] <=> Hexanoyl-[acp]. Hexanoyl-[acp] + NADP+ <=> trans-Hex-2-enoyl-[acp] + NADPH + H+ (R04956, EC 1.3.1.10). Catalysed by enoyl-[acyl-carrier protein] reductase I: fabI.
  Hexanoyl-[acp] + Malonyl-[acyl-carrier protein] => 3-Oxooctanoyl-[acp]. Hexanoyl-[acp] + Malonyl-[acyl-carrier protein] <=> 3-Oxooctanoyl-[acp] + CO2 + Acyl-carrier protein (R04957, EC 2.3.1.179). Catalysed by 3-oxoacyl-[acyl-carrier-protein] synthase II: fabF.
  trans-Oct-2-enoyl-[acp] <=> Octanoyl-[acp]. Octanoyl-[acp] + NAD+ <=> trans-Oct-2-enoyl-[acp] + NADH + H+ (R04958, EC 1.3.1.9). Catalysed by enoyl-[acyl-carrier protein] reductase I: fabI.
  trans-Oct-2-enoyl-[acp] <=> Octanoyl-[acp]. Octanoyl-[acp] + NADP+ <=> trans-Oct-2-enoyl-[acp] + NADPH + H+ (R04959, EC 1.3.1.10). Catalysed by enoyl-[acyl-carrier protein] reductase I: fabI.
  Octanoyl-[acp] + Malonyl-[acyl-carrier protein] => 3-Oxodecanoyl-[acp]. Octanoyl-[acp] + Malonyl-[acyl-carrier protein] <=> 3-Oxodecanoyl-[acp] + CO2 + Acyl-carrier protein (R04960, EC 2.3.1.179). Catalysed by 3-oxoacyl-[acyl-carrier-protein] synthase II: fabF.
  trans-Dec-2-enoyl-[acp] <=> Decanoyl-[acp]. Decanoyl-[acp] + NAD+ <=> trans-Dec-2-enoyl-[acp] + NADH + H+ (R04961, EC 1.3.1.9). Catalysed by enoyl-[acyl-carrier protein] reductase I: fabI.
  trans-Dec-2-enoyl-[acp] <=> Decanoyl-[acp]. Decanoyl-[acp] + NADP+ <=> trans-Dec-2-enoyl-[acp] + NADPH + H+ (R04962, EC 1.3.1.10). Catalysed by enoyl-[acyl-carrier protein] reductase I: fabI.
  Decanoyl-[acp] + Malonyl-[acyl-carrier protein] => 3-Oxododecanoyl-[acp]. Decanoyl-[acp] + Malonyl-[acyl-carrier protein] <=> 3-Oxododecanoyl-[acp] + CO2 + Acyl-carrier protein (R04963, EC 2.3.1.179). Catalysed by 3-oxoacyl-[acyl-carrier-protein] synthase II: fabF.
  trans-Dodec-2-enoyl-[acp] <=> Dodecanoyl-[acyl-carrier protein]. Dodecanoyl-[acyl-carrier protein] + NAD+ <=> trans-Dodec-2-enoyl-[acp] + NADH + H+ (R04724, EC 1.3.1.9). Catalysed by enoyl-[acyl-carrier protein] reductase I: fabI.
  trans-Dodec-2-enoyl-[acp] <=> Dodecanoyl-[acyl-carrier protein]. Dodecanoyl-[acyl-carrier protein] + NADP+ <=> trans-Dodec-2-enoyl-[acp] + NADPH + H+ (R04725, EC 1.3.1.10). Catalysed by enoyl-[acyl-carrier protein] reductase I: fabI.
  Dodecanoyl-[acyl-carrier protein] + Malonyl-[acyl-carrier protein] => 3-Oxotetradecanoyl-[acp]. Dodecanoyl-[acyl-carrier protein] + Malonyl-[acyl-carrier protein] <=> 3-Oxotetradecanoyl-[acp] + CO2 + Acyl-carrier protein (R04726, EC 2.3.1.179). Catalysed by 3-oxoacyl-[acyl-carrier-protein] synthase II: fabF.
  trans-Tetradec-2-enoyl-[acp] <=> Tetradecanoyl-[acp]. Tetradecanoyl-[acp] + NAD+ <=> trans-Tetradec-2-enoyl-[acp] + NADH + H+ (R04966, EC 1.3.1.9). Catalysed by enoyl-[acyl-carrier protein] reductase I: fabI.
  trans-Tetradec-2-enoyl-[acp] <=> Tetradecanoyl-[acp]. Tetradecanoyl-[acp] + NADP+ <=> trans-Tetradec-2-enoyl-[acp] + NADPH + H+ (R04967, EC 1.3.1.10). Catalysed by enoyl-[acyl-carrier protein] reductase I: fabI.
  Tetradecanoyl-[acp] + Malonyl-[acyl-carrier protein] => 3-Oxohexadecanoyl-[acp]. Tetradecanoyl-[acp] + Malonyl-[acyl-carrier protein] <=> 3-Oxohexadecanoyl-[acp] + CO2 + Acyl-carrier protein (R04968, EC 2.3.1.179). Catalysed by 3-oxoacyl-[acyl-carrier-protein] synthase II: fabF.
  trans-Hexadec-2-enoyl-[acp] <=> Hexadecanoyl-[acp]. Hexadecanoyl-[acp] + NAD+ <=> trans-Hexadec-2-enoyl-[acp] + NADH + H+ (R04969, EC 1.3.1.9). Catalysed by enoyl-[acyl-carrier protein] reductase I: fabI.
  trans-Hexadec-2-enoyl-[acp] <=> Hexadecanoyl-[acp]. Hexadecanoyl-[acp] + NADP+ <=> trans-Hexadec-2-enoyl-[acp] + NADPH + H+ (R04970, EC 1.3.1.10). Catalysed by enoyl-[acyl-carrier protein] reductase I: fabI.
  Acetyl-CoA <=> Malonyl-CoA. ATP + Acetyl-CoA + HCO3- <=> ADP + Orthophosphate + Malonyl-CoA (R00742, EC 6.4.1.2). Catalysed by acetyl-CoA carboxylase, biotin carboxylase subunit: PD280_16725; acetyl-CoA carboxylase carboxyl transferase subunit beta: accD (PD280_13960).
  Malonyl-CoA => Malonyl-[acyl-carrier protein]. Malonyl-CoA + Acyl-carrier protein <=> CoA + Malonyl-[acyl-carrier protein] (R01626, EC 2.3.1.39). Catalysed by [acyl-carrier-protein] S-malonyltransferase: fabD (PD280_18245).
  Hexadecanoic acid => Palmitoyl-CoA. ATP + Hexadecanoic acid + CoA <=> AMP + Palmitoyl-CoA + Diphosphate (R01280, EC 6.2.1.3). Catalysed by long-chain-fatty-acid---CoA ligase: PD280_20815.
  Acyl-[acyl-carrier protein] + Malonyl-[acyl-carrier protein] => 3-Oxoacyl-[acyl-carrier protein]. Acyl-[acyl-carrier protein] + Malonyl-[acyl-carrier protein] <=> 3-Oxoacyl-[acyl-carrier protein] + CO2 + Acyl-carrier protein (R02768, EC 2.3.1.179). Catalysed by 3-oxoacyl-[acyl-carrier-protein] synthase II: fabF.
  trans-2,3-Dehydroacyl-[acyl-carrier protein] <=> Acyl-[acyl-carrier protein]. Acyl-[acyl-carrier protein] + NAD+ <=> trans-2,3-Dehydroacyl-[acyl-carrier protein] + NADH + H+ (R01403, EC 1.3.1.9). Catalysed by enoyl-[acyl-carrier protein] reductase I: fabI.
  trans-2,3-Dehydroacyl-[acyl-carrier protein] <=> Acyl-[acyl-carrier protein]. Acyl-[acyl-carrier protein] + NADP+ <=> trans-2,3-Dehydroacyl-[acyl-carrier protein] + NADPH + H+ (R01404, EC 1.3.1.10). Catalysed by enoyl-[acyl-carrier protein] reductase I: fabI.
  Hexadecanoyl-[acp] + Malonyl-[acyl-carrier protein] => 3-Oxostearoyl-[acp]. Hexadecanoyl-[acp] + Malonyl-[acyl-carrier protein] <=> 3-Oxostearoyl-[acp] + Acyl-carrier protein + CO2 (R07762, EC 2.3.1.179). Catalysed by 3-oxoacyl-[acyl-carrier-protein] synthase II: fabF.
  (2E)-Octadecenoyl-[acp] <=> Octadecanoyl-[acyl-carrier protein]. (2E)-Octadecenoyl-[acp] + NADH + H+ <=> Octadecanoyl-[acyl-carrier protein] + NAD+ (R07765, EC 1.3.1.9). Catalysed by enoyl-[acyl-carrier protein] reductase I: fabI.
  Long-chain fatty acid => Long-chain acyl-CoA. ATP + Long-chain fatty acid + CoA <=> AMP + Diphosphate + Long-chain acyl-CoA (R00390, EC 6.2.1.3). Catalysed by long-chain-fatty-acid---CoA ligase: PD280_20815.

The pathway described above: Fatty acid biosynthesis - Virgibacillus salarius
KEGG pathway vss00061
Class: Metabolism > Lipid metabolism

## Modules complete in this genome
  beta-Oxidation, acyl-CoA synthesis (M00086)
